# DDX60L
Organism: Homo sapiens
Evidence: text mining, prediction, high-throughput screens or automatic expansion of pathway diagrams; not curated as such by hand
Identifier: Q5H9U9
Protein name: Probable ATP-dependent RNA helicase DDX60-like

Text-mined or predicted regulation:
1. Transcription factors without a cited paper, each regulates transcription of DDX60L: ATF3, CDX2, HNF1B, MAFF, MAFG, RFX5, RUNX2, SMAD3, SP1, STAT3, TCF7L2, TEAD1, TEAD4, XBP1, ZNF318, ZNF589, ZNF644 [ReMap, DoRothEA confidence D]; CEBPA, FOXA1, GATA2, GATA3, HNF4A, TFAP2C [PAZAR, DoRothEA confidence D]; FOS, TAL1 [PAZAR, ReMap, DoRothEA confidence B]; FOSL1, FOSL2, JUN, OTX2 [HOCOMOCO, ReMap, DoRothEA confidence C]; IRF1, JUND [HOCOMOCO, JASPAR, ReMap, DoRothEA confidence C]; PPARG [JASPAR, ReMap, DoRothEA confidence C]; STAT1 [ARACNe-GTEx, ENCODE-proximal, PAZAR, DoRothEA confidence D]; STAT2 [ARACNe-GTEx, ENCODE-proximal, HOCOMOCO, ReMap, DoRothEA confidence B]